F775_06914 targets (part 1 of 3)
Aegilops tauschii, PlantRegMap

Method: promoter scan with the factor's binding motif, no further support

Genes with the motif in their promoter (5339):
F775_24854, F775_33223, F775_04124, F775_31453, F775_29332, F775_05771, F775_31656, F775_04471, F775_16465, F775_26483, F775_11528, F775_10112, EPlATAG00000010018, F775_17519, F775_30064, F775_24454, F775_43766, F775_26841, EPlATAG00000002954, F775_20394, F775_05018, F775_04011, F775_43986, F775_05740, F775_31173,
F775_09094, F775_04723, F775_32372, F775_27059, F775_30345, F775_31015, F775_12189, F775_52188, F775_08117, F775_29722, F775_02092, F775_06279, F775_03872, F775_16164, F775_26838, F775_01718, F775_02950, F775_19611, F775_31323, F775_27106, F775_10181, F775_29995, F775_00932, F775_11488, F775_26873,
F775_03766, F775_30329, F775_25037, F775_16291, F775_52216, F775_23870, F775_02419, F775_43169, F775_09676, F775_31354, F775_18766, F775_14718, EPlATAG00000002726, F775_14823, EPlATAG00000003005, F775_27654, EPlATAG00000002431, F775_23422, F775_24835, F775_05260, F775_08574, F775_13242, F775_05409, F775_05672, F775_24451,
F775_24936, F775_33125, F775_12734, F775_22435, F775_02718, F775_10289, EPlATAG00000003076, F775_20529, F775_11761, F775_25517, F775_30818, F775_09125, F775_28181, F775_03683, EPlATAG00000000736, F775_10172, F775_30695, F775_20779, F775_23912, F775_22708, F775_28984, F775_03082, F775_09127, F775_24106, F775_11318,
F775_06138, F775_28717, F775_27334, F775_30110, F775_32621, F775_01431, F775_03339, F775_08332, F775_08722, F775_16231, F775_23479, EPlATAG00000001402, F775_28147, F775_00996, F775_30143, F775_06548, F775_23066, F775_05681, F775_12503, EPlATAG00000002681, EPlATAG00000001646, F775_23137, F775_26066, F775_05893, F775_20206,
F775_28465, F775_31475, F775_21056, F775_03955, F775_17932, F775_30323, F775_32321, F775_20982, F775_05061, F775_28453, F775_26191, F775_24539, F775_32657, F775_10055, F775_32086, F775_21491, F775_23546, F775_30978, F775_11224, F775_22171, F775_28097, F775_00835, F775_13970, F775_17797, F775_28479,
F775_25728, F775_03638, F775_27775, F775_17007, F775_24609, F775_25273, EPlATAG00000001047, F775_23349, F775_27468, F775_17696, F775_08571, EPlATAG00000000144, F775_29357, EPlATAG00000003026, F775_08226, F775_12732, F775_27209, F775_17950, F775_04623, F775_02353, EPlATAG00000002335, F775_07249, F775_06845, F775_06713, F775_27948,
F775_06311, F775_02649, F775_42551, F775_33256, F775_15503, F775_09910, F775_08326, F775_07620, F775_18077, F775_03561, F775_23006, F775_04319, F775_14926, EPlATAG00000001180, F775_03232, F775_02634, F775_31007, F775_30267, F775_13439, F775_07715, F775_15522, EPlATAG00000000193, F775_21206, F775_08891, EPlATAG00000002035,
F775_04965, F775_04890, F775_20475, F775_21737, F775_20724, F775_28320, F775_32468, F775_29007, F775_10749, F775_00680, F775_29256, F775_23883, F775_15679, F775_30483, F775_31080, F775_18301, F775_09882, F775_16444, F775_04354, F775_22661, F775_43920, F775_32276, F775_26729, F775_09028, F775_03030,
F775_18751, F775_19441, F775_25762, F775_33291, F775_27878, F775_00528, F775_42962, F775_16589, F775_01779, F775_24455, F775_02542, F775_28854, F775_29331, F775_01634, F775_07270, F775_21129, EPlATAG00000001649, F775_14252, F775_04782, F775_31168, F775_11794, F775_07686, F775_21066, F775_03476, EPlATAG00000002096,
F775_52157, F775_22744, EPlATAG00000000504, F775_19335, F775_06706, EPlATAG00000002381, F775_13941, F775_27301, F775_52366, EPlATAG00000001992, F775_24413, F775_06376, F775_21911, F775_28722, F775_08893, F775_12101, F775_28304, F775_26128, F775_20065, EPlATAG00000010093, F775_01796, F775_16281, F775_05399, F775_09911, F775_00761,
F775_42487, F775_30151, F775_04741, F775_14444, F775_08511, F775_05180, F775_04806, F775_20540, F775_29329, EPlATAG00000000028, F775_10467, F775_20708, F775_06206, F775_01769, F775_01264, F775_09755, F775_32545, EPlATAG00000002114, F775_19819, F775_23393, F775_05370, F775_27666, F775_08990, F775_29298, F775_06227,
F775_11023, F775_43203, F775_19116, F775_01448, F775_30548, F775_23598, F775_07648, F775_30053, F775_28487, F775_20043, F775_16742, EPlATAG00000001698, F775_12504, F775_17886, F775_06046, F775_43016, F775_14804, F775_06456, F775_14713, F775_17602, F775_21554, F775_05355, F775_00313, F775_28382, F775_15229,
F775_05413, F775_43573, F775_28590, F775_02260, F775_24591, F775_31129, F775_52107, F775_25700, EPlATAG00000002149, F775_19150, F775_10496, F775_17755, F775_06089, F775_16337, F775_05509, F775_02740, F775_18329, F775_09023, F775_27164, F775_02103, F775_27200, F775_00164, F775_43608, F775_04264, F775_14054,
F775_28648, F775_19020, F775_01754, F775_19297, F775_02827, F775_09562, F775_16749, F775_04787, F775_07053, F775_00643, F775_31842, F775_00184, F775_25191, F775_05804, F775_32458, F775_20364, EPlATAG00000002387, F775_10089, F775_17598, F775_12889, F775_04942, F775_21405, F775_12627, F775_23194, F775_04747,
EPlATAG00000002748, EPlATAG00000003032, F775_11069, F775_20589, F775_21505, F775_24799, F775_22368, F775_32278, F775_24670, F775_42453, F775_14660, F775_13827, F775_19286, F775_19144, F775_27746, F775_18459, F775_28409, F775_32882, F775_32240, F775_02896, F775_13966, F775_10128, F775_31315, F775_12411, F775_14959,
F775_29314, F775_29877, F775_23964, F775_21275, F775_22272, EPlATAG00000001019, F775_10952, EPlATAG00000002758, F775_43867, F775_17212, F775_09046, EPlATAG00000002993, F775_00290, F775_09837, F775_25455, F775_28900, F775_18425, F775_07768, F775_19605, F775_25103, F775_03976, EPlATAG00000002398, EPlATAG00000000863, F775_14416, F775_23360,
F775_30384, F775_32739, F775_00451, F775_15959, F775_07207, F775_43100, F775_07450, F775_20748, EPlATAG00000010114, F775_26143, F775_07835, F775_06208, F775_05557, F775_25410, F775_33051, F775_18323, F775_25274, F775_29712, EPlATAG00000000052, F775_20954, F775_07521, F775_52396, F775_28109, F775_19659, F775_42675,
F775_42659, F775_30720, F775_23237, F775_26501, F775_27531, F775_31894, F775_01467, F775_23054, F775_28864, F775_32653, F775_12512, F775_02837, F775_17378, F775_28626, F775_16936, F775_14988, F775_26719, F775_27358, F775_24063, F775_04913, F775_17730, F775_05080, F775_21452, F775_20230, F775_42452,
F775_27124, F775_22782, F775_12849, F775_24995, F775_32415, F775_13784, F775_20664, F775_09107, F775_23734, F775_27527, F775_52171, F775_08969, F775_10784, F775_02218, F775_04809, F775_10595, F775_32423, F775_08212, F775_31402, F775_42792, F775_26159, F775_12818, F775_43396, F775_27533, F775_29876,
F775_24834, F775_21039, F775_03287, EPlATAG00000010013, F775_11606, F775_02611, F775_05826, F775_44078, F775_06749, F775_30140, F775_21894, F775_30398, F775_42799, F775_06186, EPlATAG00000000471, F775_32999, F775_10091, F775_14902, F775_13704, F775_31134, F775_29327, F775_52324, F775_43624, F775_18354, F775_31108,
F775_28053, F775_20203, F775_23261, F775_03305, F775_27484, F775_10985, F775_04139, F775_09113, F775_22609, F775_11385, F775_28667, F775_00806, F775_02573, F775_28003, F775_29441, F775_52680, F775_25429, F775_32634, F775_17736, F775_08316, F775_26390, F775_21107, F775_06219, F775_12385, F775_19674,
F775_23636, F775_09202, F775_04369, F775_29036, F775_04792, F775_24712, F775_09789, F775_13754, F775_10342, F775_24460, F775_26043, F775_29436, F775_09809, F775_24078, F775_23934, F775_02541, F775_22668, F775_01679, F775_28715, F775_25189, F775_04572, F775_09196, F775_02919, F775_32863, EPlATAG00000001252,
F775_00220, F775_24824, F775_16175, F775_09207, F775_04767, F775_26714, F775_28067, F775_07750, F775_17632, F775_23902, F775_09457, F775_18400, F775_22617, F775_13876, F775_29931, F775_28314, F775_27203, F775_32613, EPlATAG00000002155, F775_29957, EPlATAG00000001964, F775_30026, F775_26564, F775_43735, F775_08890,
F775_42883, F775_05089, F775_32584, F775_11569, F775_10741, F775_10029, EPlATAG00000002476, F775_30013, F775_11098, F775_00256, F775_10271, F775_26279, F775_08922, F775_42538, F775_16922, F775_29244, F775_24860, EPlATAG00000002375, F775_07064, F775_23055, F775_09880, F775_28208, F775_28940, F775_07319, F775_16246,
F775_09480, F775_27983, F775_03095, F775_04001, F775_09376, F775_18605, F775_25144, F775_29111, F775_07424, F775_07878, F775_03480, F775_01664, F775_17666, F775_32392, F775_16352, F775_17096, F775_12349, F775_20386, F775_08040, F775_27540, F775_31195, F775_07039, F775_22630, EPlATAG00000010099, F775_23711,
F775_31623, F775_19629, F775_25579, F775_32253, F775_10664, F775_03925, F775_12549, F775_52308, F775_08558, F775_01587, F775_01323, F775_26019, F775_21211, F775_00173, F775_10041, F775_11317, F775_23070, F775_31977, EPlATAG00000000813, F775_23105, F775_21597, F775_23796, F775_30949, F775_25311, F775_20441,
F775_02361, F775_10265, F775_31139, F775_09696, F775_05495, F775_11189, F775_06957, F775_01105, F775_05368, F775_12003, F775_44022, F775_19664, F775_11764, F775_23603, F775_27831, F775_01474, F775_27113, F775_23588, F775_09031, F775_18054, F775_28104, F775_52599, F775_19342, F775_18129, F775_14748,
F775_23859, F775_13893, F775_06340, F775_14149, F775_07495, F775_32563, F775_24546, F775_22464, F775_04846, F775_05199, F775_33233, F775_25200, F775_17930, F775_27180, F775_08162, F775_06403, F775_22533, F775_29310, F775_00324, F775_32459, F775_27455, F775_03498, F775_02084, F775_30344, F775_15454,
F775_07272, F775_25211, F775_03877, F775_26930, F775_09514, F775_08103, F775_24119, F775_29011, F775_26890, F775_19821, F775_12428, F775_03443, F775_21183, F775_21647, F775_02724, F775_26523, F775_14679, F775_26671, F775_06183, F775_07151, F775_05620, F775_29079, F775_15591, F775_17097, F775_25279,
F775_09304, F775_15481, F775_32175, F775_03514, F775_27014, F775_21695, F775_11462, F775_28058, F775_25073, F775_22514, F775_18310, F775_13380, F775_28140, F775_14883, F775_43688, F775_27235, F775_17165, F775_24578, F775_19256, F775_26929, F775_32660, F775_06243, F775_01121, F775_28464, F775_02971,
F775_13368, F775_14392, F775_12004, F775_23401, F775_31588, F775_28313, F775_30161, F775_30991, F775_06605, EPlATAG00000000522, F775_43024, F775_23476, F775_26155, F775_04227, F775_32319, F775_20142, F775_06504, F775_24123, F775_17909, F775_17090, F775_23974, F775_05913, F775_04508, F775_22016, F775_07909,
EPlATAG00000001837, F775_16555, F775_00937, F775_08131, F775_26974, F775_09088, F775_05798, F775_26955, F775_11358, F775_06973, F775_05717, F775_17163, F775_21086, F775_32628, F775_19126, F775_24099, F775_00593, F775_11993, F775_12925, F775_18224, F775_26507, F775_28528, F775_07624, F775_52151, F775_13856,
F775_32694, F775_52215, F775_24503, F775_43691, F775_09960, F775_00940, F775_08546, F775_09706, EPlATAG00000002575, F775_32397, F775_23309, F775_04029, F775_14523, F775_31255, F775_05838, F775_52569, F775_32901, F775_24760, F775_01460, F775_24492, F775_23938, F775_12691, F775_26416, F775_18121, F775_24678,
F775_12856, F775_32951, F775_12584, F775_17081, F775_14795, F775_26791, F775_23359, F775_31179, F775_07794, F775_26148, F775_15958, F775_43990, F775_24767, F775_12498, F775_30630, F775_04395, F775_32427, F775_08077, F775_06901, F775_09726, F775_43775, F775_25315, F775_13425, F775_11476, F775_33027,
F775_22970, F775_07090, F775_29553, F775_13210, F775_03919, F775_43296, F775_16578, F775_17899, F775_25071, F775_08873, F775_24009, EPlATAG00000010063, F775_15710, F775_52155, F775_02818, F775_42979, F775_10339, EPlATAG00000001209, F775_22178, F775_11482, F775_29369, F775_28958, F775_23453, F775_00975, F775_23248,
F775_30248, F775_28309, F775_00238, F775_27395, F775_06021, EPlATAG00000000253, F775_12296, F775_32848, F775_15909, F775_26215, F775_10459, F775_42909, F775_32587, F775_24917, F775_05484, F775_25136, F775_12236, F775_42869, F775_30094, F775_17322, F775_15299, F775_03206, F775_18379, F775_16640, F775_05592,
F775_42479, F775_22296, F775_32710, F775_03923, F775_30565, F775_21098, F775_07769, F775_21494, F775_05711, F775_27316, F775_32209, F775_02806, F775_23713, F775_43761, F775_11655, F775_31806, F775_18916, F775_06232, F775_52501, F775_05459, F775_27012, F775_06419, F775_06969, F775_43480, F775_52636,
F775_09429, F775_10416, F775_04400, F775_12307, F775_10703, F775_27137, F775_30631, F775_01973, F775_03330, F775_29568, F775_30595, F775_22515, F775_05824, F775_10116, F775_44038, EPlATAG00000001052, F775_21796, F775_30540, F775_04046, F775_00205, F775_31268, EPlATAG00000002784, F775_42622, EPlATAG00000002968, F775_31383,
F775_17761, F775_17404, F775_42658, F775_02212, F775_17005, F775_17162, F775_28235, F775_14172, F775_28620, F775_29780, F775_00452, F775_32524, F775_07749, F775_10191, F775_01353, F775_13200, F775_01982, F775_00314, F775_04545, F775_07563, F775_06902, F775_26690, F775_24558, F775_06841, F775_23215,
F775_13017, F775_27659, F775_30208, F775_06102, F775_21347, F775_20992, F775_01470, F775_08404, F775_04777, F775_20115, F775_04496, F775_18217, F775_14012, F775_11445, F775_18047, F775_42515, F775_18019, F775_02220, F775_30414, EPlATAG00000002228, F775_28632, F775_00019, F775_22480, F775_32155, F775_17496,
F775_13680, F775_06475, F775_07677, F775_28110, F775_08998, F775_30861, F775_43063, F775_15781, F775_15776, F775_21884, F775_28789, F775_09015, F775_02309, F775_26044, F775_08000, F775_52460, F775_27887, F775_27621, F775_26379, F775_16301, F775_04756, F775_01745, F775_03870, F775_04075, F775_02230,
F775_32200, F775_31612, F775_26789, EPlATAG00000010070, F775_07449, F775_09542, F775_42410, F775_31697, F775_13286, F775_00747, F775_11407, F775_08542, F775_24391, EPlATAG00000002893, F775_14670, F775_32285, F775_09019, EPlATAG00000001569, F775_01598, F775_09299, F775_23834, F775_05735, F775_32341, F775_43081, F775_13077,
F775_20831, F775_00063, F775_06184, F775_10245, F775_01928, F775_32418, F775_09274, F775_23572, F775_06730, F775_05965, F775_31892, F775_04640, F775_32598, F775_24070, F775_16666, F775_28355, F775_24347, F775_30288, F775_32886, F775_30736, F775_14612, F775_31367, F775_12669, F775_20374, F775_28699,
F775_05635, F775_01702, EPlATAG00000002187, F775_42856, F775_10969, F775_28814, F775_31263, F775_10874, F775_26194, F775_07678, F775_08988, F775_30454, F775_24626, F775_30079, F775_26436, F775_02751, F775_52455, F775_28354, EPlATAG00000000885, F775_25669, F775_06943, F775_12408, F775_11711, F775_16138, F775_10142,
F775_19534, F775_25300, F775_08249, F775_17471, F775_31502, F775_32885, EPlATAG00000010045, F775_13483, F775_25749, F775_08843, F775_52255, EPlATAG00000000728, F775_21153, F775_19904, EPlATAG00000002004, F775_32178, F775_03323, F775_15770, F775_22986, F775_42741, F775_03600, F775_02390, F775_17556, F775_20715, EPlATAG00000000393,
F775_21682, EPlATAG00000010004, EPlATAG00000000679, F775_02093, F775_08190, F775_23299, F775_13186, F775_26549, EPlATAG00000001302, F775_16435, F775_28180, F775_24713, F775_43115, F775_23829, F775_31787, F775_29112, F775_52648, F775_04658, F775_18674, F775_30442, F775_33159, F775_18608, F775_07780, F775_14714, F775_20663,
EPlATAG00000000608, F775_11709, F775_31037, F775_21627, F775_24738, F775_24374, F775_28793, F775_03908, F775_11622, F775_43356, F775_07099, F775_14886, EPlATAG00000002768, F775_20014, F775_05834, F775_12796, F775_28686, F775_30381, F775_00771, F775_30504, F775_08975, F775_03929, F775_05261, F775_05569, EPlATAG00000002487,
F775_27678, F775_01216, F775_08074, F775_52499, F775_15224, F775_32437, F775_26778, EPlATAG00000002925, F775_01493, F775_29258, F775_16832, F775_21715, F775_27741, F775_31711, F775_08802, F775_01762, F775_24969, F775_09954, F775_05057, F775_11420, F775_09241, F775_04983, F775_32603, EPlATAG00000003074, F775_17738,
F775_27688, F775_43942, EPlATAG00000000290, F775_12242, F775_06185, F775_30235, F775_25178, F775_18963, F775_26481, F775_00836, F775_03260, F775_02692, F775_03116, F775_32004, F775_07250, F775_31661, F775_19866, F775_06422, F775_07559, F775_17740, F775_05903, F775_43598, F775_18060, F775_20642, F775_17366,
F775_28816, F775_11354, F775_28892, F775_28991, F775_22987, F775_26904, F775_19626, F775_09553, EPlATAG00000000365, F775_20096, F775_26980, F775_11555, F775_04863, F775_28082, F775_08238, F775_02575, EPlATAG00000001963, F775_43017, F775_16616, F775_27881, F775_11965, F775_08290, F775_27441, F775_05768, F775_08510,
F775_18876, F775_31259, F775_24380, F775_12176, F775_52671, F775_15435, F775_42609, F775_02707, F775_32786, F775_32109, F775_06407, F775_20565, F775_12936, F775_11937, F775_10421, F775_13181, F775_00656, F775_22868, F775_21721, F775_17940, F775_06712, F775_03992, F775_02842, F775_03350, F775_27768,
EPlATAG00000002402, F775_07520, F775_11855, F775_04051, F775_28768, F775_18344, F775_11081, F775_11878, F775_26118, F775_05729, F775_15820, F775_06589, F775_42794, F775_21516, F775_01923, F775_03909, F775_15392, F775_31405, F775_17094, F775_24590, F775_04435, F775_43702, F775_21457, EPlATAG00000001882, EPlATAG00000000503,
F775_03564, F775_52228, F775_08712, F775_01864, F775_05053, F775_07186, F775_06610, F775_00802, F775_32875, F775_20286, F775_20396, F775_28172, F775_18330, F775_29037, F775_16483, F775_18388, EPlATAG00000002737, F775_24816, EPlATAG00000002570, EPlATAG00000000815, F775_22462, F775_25761, F775_22808, F775_23146, F775_32661,
EPlATAG00000002753, F775_17826, F775_32361, F775_03189, F775_03277, F775_03299, EPlATAG00000002264, F775_52300, F775_30065, F775_52340, F775_32153, F775_31459, F775_30195, F775_08355, F775_42940, F775_27466, F775_09825, F775_27027, F775_10882, F775_26677, F775_05836, F775_32847, F775_15477, F775_09646, F775_05404,
F775_05359, F775_24770, F775_05859, EPlATAG00000002661, F775_52540, F775_16107, F775_04190, F775_19764, F775_30895, F775_07568, F775_10537, F775_31604, F775_31261, F775_16388, F775_11661, F775_06276, F775_28619, F775_30646, F775_09637, F775_20550, F775_04512, F775_25104, F775_06322, F775_06522, F775_24702,
F775_26612, F775_52545, F775_18137, F775_17875, F775_11212, F775_31083, F775_26272, F775_06081, F775_02351, F775_06691, F775_04928, F775_09601, F775_19365, F775_18206, F775_17902, F775_32282, F775_52083, F775_09785, F775_13534, F775_26210, F775_09407, F775_15230, F775_02386, F775_03540, F775_12718,
F775_32012, F775_29986, F775_23073, F775_21295, F775_03942, F775_01517, F775_12415, F775_05186, F775_07711, F775_01595, EPlATAG00000001958, F775_30755, F775_52350, F775_23470, F775_43887, F775_11133, F775_28457, F775_26660, F775_03282, F775_20239, F775_12079, F775_44077, F775_13423, F775_00681, F775_27766,
F775_27359, EPlATAG00000000845, F775_09619, F775_01899, F775_15795, F775_28122, F775_19698, F775_30109, F775_17661, F775_18395, F775_31513, F775_04296, F775_06529, F775_10309, F775_33210, F775_43369, F775_11054, F775_42875, F775_29983, F775_08102, F775_10320, F775_21823, F775_20576, F775_07237, F775_08192,
F775_23738, F775_15810, F775_01845, F775_24877, F775_01281, F775_32452, F775_12312, F775_43874, F775_31817, F775_18929, F775_12752, F775_09180, F775_10746, F775_43229, F775_19168, F775_22511, F775_14097, F775_30362, EPlATAG00000000668, F775_28815, F775_32519, F775_18252, F775_52717, F775_09703, F775_43945,
F775_02421, F775_12335, F775_24965, F775_07045, F775_21902, F775_29027, F775_04442, F775_02878, F775_26094, F775_08906, F775_24364, F775_32223, F775_24921, F775_24910, F775_19082, EPlATAG00000000205, F775_12785, F775_17235, EPlATAG00000002073, F775_13388, F775_25835, F775_13227, F775_19689, F775_33232, F775_21871,
F775_06143, F775_02651, F775_11204, F775_08240, F775_12141, EPlATAG00000003082, F775_15690, EPlATAG00000000786, F775_13584, F775_16645, F775_05264, F775_25268, F775_18148, F775_21258, F775_09095, F775_02098, F775_19090, F775_22409, F775_42984, F775_42358, F775_08821, F775_00437, EPlATAG00000002960, F775_09843, F775_26282,
F775_11264, F775_17076, F775_07910, F775_05390, F775_43973, F775_29398, F775_01217, F775_00648, F775_08483, F775_31069, F775_18493, F775_02614, F775_12560, F775_24141, F775_08714, F775_03040, F775_27386, F775_19550, F775_14820, F775_12774, F775_06409, F775_28471, F775_00232, EPlATAG00000000562, F775_25940,
F775_13732, F775_15452, F775_42553, F775_42687, F775_09972, F775_20942, EPlATAG00000001876, F775_25006, F775_42353, F775_14195, F775_20079, F775_31373, F775_11583, F775_04885, EPlATAG00000003060, F775_31187, F775_22419, F775_20049, F775_12814, F775_30322, F775_32208, F775_17259, F775_07670, F775_28640, F775_16864,
F775_43385, F775_09185, F775_04685, F775_12758, EPlATAG00000002929, F775_06264, F775_08345, F775_31595, F775_02073, F775_18938, F775_12461, EPlATAG00000000161, F775_11897, F775_15542, F775_12567, F775_27607, F775_26640, F775_10794, F775_13847, EPlATAG00000001061, F775_01096, F775_07531, F775_26717, F775_09782, F775_18713,
F775_14463, F775_22872, F775_52679, F775_30994, F775_52708, F775_16173, F775_29159, F775_00542, EPlATAG00000002050, F775_28470, F775_03037, F775_25245, F775_18708, F775_24325, F775_22930, F775_21435, F775_07305, F775_14402, F775_52443, F775_20454, F775_03421, F775_24215, F775_03960, F775_31281, F775_24933,
F775_04111, F775_10069, F775_26594, F775_26839, F775_27889, F775_03981, F775_07875, F775_30123, F775_25925, F775_22227, F775_21246, F775_14280, F775_03586, F775_14452, F775_16769, F775_32717, F775_17967, F775_20485, F775_28549, F775_26262, F775_26100, F775_26046, F775_31117, F775_08148, F775_25691,
F775_10423, F775_20293, EPlATAG00000000358, F775_29261, F775_43664, F775_19671, F775_27176, F775_24369, F775_13645, F775_26084, F775_10776, F775_42759, F775_26948, F775_31292, F775_28834, F775_17859, F775_22936, F775_28302, F775_27861, F775_20424, F775_07213, F775_15716, F775_11795, F775_12854, F775_08813,
F775_29770, F775_23532, F775_27076, F775_32787, F775_42393, F775_31089, F775_18773, F775_16965, F775_05419, F775_25052, EPlATAG00000002537, F775_32229, F775_42616, F775_30807, F775_22230, EPlATAG00000010011, EPlATAG00000000568, F775_16174, EPlATAG00000001184, F775_24107, F775_16564, F775_19607, F775_21322, F775_26704, F775_05763,
F775_29905, F775_06440, F775_18275, F775_25157, F775_03798, F775_28214, F775_24978, F775_24641, F775_21888, F775_21854, F775_17905, F775_20242, F775_23808, F775_21942, F775_31642, F775_06851, F775_31039, EPlATAG00000000105, F775_52222, F775_11673, F775_43951, F775_27474, F775_52048, F775_20114, F775_27362,
F775_18575, F775_31509, F775_07570, F775_16163, F775_31518, F775_04579, F775_09753, F775_11987, F775_20349, F775_00472, F775_23837, F775_20026, F775_24893, F775_43177, F775_10250, EPlATAG00000002148, F775_04580, F775_07448, F775_42606, F775_32664, F775_01712, F775_43162, F775_14920, F775_13729, F775_18537
